Organism: Acidianus hospitalis W1. Proteins placed by automatic annotation (unreviewed entries).

Sub-pathway: isopentenyl diphosphate from (R)-mevalonate
Step 1 of 3: mevalonate kinase (EC 2.7.1.36). Genes: mvk (Ahos_1460, F4B541)
  (R)-mevalonate + ATP = (R)-5-phosphomevalonate + ADP + H(+) [RHEA:17065]

Not placed at a step:
Other members. Genes: Ahos_1491 (F4B572)

Pathway: isopentenyl diphosphate biosynthesis via mevalonate pathway (isoprenoid biosynthesis) in Acidianus hospitalis W1.
